S-adenosylmethioninamine biosynthesis in Rubidibacter lacunae KORDI 51-2

Class: Amine and polyamine biosynthesis. Proteins placed by automatic annotation (unreviewed entries).

Sub-pathway: S-adenosylmethioninamine from S-adenosyl-L-methionine
Step 1 of 1: adenosylmethionine decarboxylase (EC 4.1.1.50). Genes: speH (KR51_00018780, U5DLQ9)
  S-adenosyl-L-methionine + H(+) = S-adenosyl 3-(methylsulfanyl)propylamine + CO2 [RHEA:15981]
